Glutathione metabolism - Methanospirillum hungatei
KEGG pathway mhu00480
Organism: Methanospirillum hungatei (Prokaryotes > Archaea > Methanobacteriota > Methanospirillum)
Projected from a reference pathway through KEGG orthologs, so not all of it need apply to this organism.
Class: Metabolism > Metabolism of other amino acids

Reactions
Putrescine => Spermidine. S-Adenosylmethioninamine + Putrescine <=> 5'-Methylthioadenosine + Spermidine (R01920, EC 2.5.1.16). Catalysed by spermidine synthase: Mhun_2884.
Cadaverine => Aminopropylcadaverine. S-Adenosylmethioninamine + Cadaverine <=> 5'-Methylthioadenosine + Aminopropylcadaverine (R08359, EC 2.5.1.16). Catalysed by spermidine synthase: Mhun_2884.
